AGORA2 Serratia fonticola RB 25: Vitamin B12 metabolism
Organism: Serratia fonticola RB 25
15 reactions and 6 genes.

1. Cobinamide adenyltransferase, EC 2.5.1.17
   ATP + Cobinamide + H+ ⇌ Adenosyl cobinamide + triphosphate(5-)  (cytosol)
   Genes: g.214943.CDS.219

2. Adenosyl cobinamide kinase, EC 2.7.1.156
   Adenosyl cobinamide + ATP → Adenosyl cobinamide phosphate + ADP + H+  (cytosol)
   Genes: g.214943.CDS.4204

3. Adenosyl cobinamide phosphate guanyltransferase, EC 2.7.1.156
   Adenosyl cobinamide phosphate + GTP + H+ → Adenosine-GDP-cobinamide + Diphosphate  (cytosol)

4. Adenosylcobalamin 5-phosphate synthase, EC 3.1.3.73
   Adenosine-GDP-cobinamide + N1-(alpha-D-ribosyl)-5,6-dimethylbenzimidazole → Adenosylcobalamin + GMP + H+  (cytosol)

5. Adenosyl cobinamide kinase (GTP), EC 2.7.1.156
   Adenosyl cobinamide + GTP → Adenosyl cobinamide phosphate + GDP + H+  (cytosol)
   Genes: g.214943.CDS.4204

6. precorrin-8X methylmutase, EC 5.4.1.2
   cobalt-precorrin 8 ⇌ Cobyrinate  (cytosol)
   Genes: g.214943.CDS.3625

7. Oxygen Independent coproporphyrinogen-III oxidase, EC 1.3.99.22
   2 S-Adenosyl-L-methionine + Coproporphyrinogen III → 2 CO2 + 2 5-Deoxyadenosine + 2 L-methionine + Protoporphyrinogen IX  (cytosol)
   Genes: g.214943.CDS.2986

8. protoporphyrinogen oxidase (anaerobic), EC 1.3.3.4
   3 Fumarate + Protoporphyrinogen IX → Protoporphyrin + 3 Succinate  (cytosol)
   Genes: g.214943.CDS.2765

9. cob(I)yrinic acid a,c-diamide adenosyltransferase, EC 2.5.1.17
   ATP + Cob(I)yrinate a,c diamide + H+ → Adenosyl cobyrinate diamide + triphosphate(5-)  (cytosol)
   Genes: g.214943.CDS.219

10. precorrin-8X methylmutase, EC 5.4.1.2
   H+ + Precorrin 8 → Hydrogenobyrinate  (cytosol)
   Genes: g.214943.CDS.3625

11. alpha-ribazole 5-phosphate phosphatase, EC 3.1.3.-
   N1-(5-Phospho-alpha-D-ribosyl)-5,6-dimethylbenzimidazole + H2O → phosphate + N1-(alpha-D-ribosyl)-5,6-dimethylbenzimidazole  (cytosol)

12. S adenosyl L methionine uroporphyrinogen III C methyltransferase
   S-Adenosyl-L-methionine + Uroporphyrinogen III ⇌ S-Adenosyl-L-homocysteine + H+ + Precorrin 1  (cytosol)
   Genes: g.214943.CDS.3983

13. S adenosyl L methionine precorrin 1 C methyltransferase
   S-Adenosyl-L-methionine + Precorrin 1 ⇌ S-Adenosyl-L-homocysteine + dihydrosirohydrochlorin  (cytosol)
   Genes: g.214943.CDS.3983

14. sirohydrochlorin dehydrogenase (NAD), EC 1.3.1.76, 2.1.1.107
   dihydrosirohydrochlorin + NAD+ → H+ + NADH + sirohydrochlorin  (cytosol)

15. sirohydrochlorin ferrochelatase, EC 2.1.1.107, 1.3.1.76, 4.99.1.4
   Fe2+ + sirohydrochlorin → 3 H+ + Siroheme  (cytosol)
   Genes: g.214943.CDS.3983

Genes: g.214943.CDS.4204, g.214943.CDS.219, g.214943.CDS.3625, g.214943.CDS.2986, g.214943.CDS.3983, g.214943.CDS.2765